IMP biosynthesis via de novo pathway in Marinobacterium lutimaris

Class: Purine metabolism. Proteins placed by automatic annotation (unreviewed entries).

Sub-pathway: IMP from 5-formamido-1-(5-phospho-D-ribosyl)imidazole-4-carboxamide
Step 1 of 1: IMP cyclohydrolase (EC 3.5.4.10); phosphoribosylaminoimidazolecarboxamide formyltransferase (EC 2.1.2.3). Genes: purH (SAMN05444390_103512, A0A1H6CI26)
  IMP + H2O = 5-formamido-1-(5-phospho-D-ribosyl)imidazole-4-carboxamide [RHEA:18445]
  (6R)-10-formyltetrahydrofolate + 5-amino-1-(5-phospho-beta-D-ribosyl)imidazole-4-carboxamide = 5-formamido-1-(5-phospho-D-ribosyl)imidazole-4-carboxamide + (6S)-5,6,7,8-tetrahydrofolate [RHEA:22192]

Sub-pathway: N(1)-(5-phospho-D-ribosyl)glycinamide from 5-phospho-alpha-D-ribose 1-diphosphate
Step 1 of 2: amidophosphoribosyltransferase (EC 2.4.2.14). Genes: purF (SAMN05444390_101471, A0A1H5UR40)
  5-phospho-beta-D-ribosylamine + L-glutamate + diphosphate = 5-phospho-alpha-D-ribose 1-diphosphate + L-glutamine + H2O [RHEA:14905]
Step 2 of 2: phosphoribosylamine--glycine ligase (EC 6.3.4.13). Genes: purD (SAMN05444390_103513, A0A1H6CI27)
  5-phospho-beta-D-ribosylamine + glycine + ATP = N(1)-(5-phospho-beta-D-ribosyl)glycinamide + ADP + phosphate + H(+) [RHEA:17453]

Sub-pathway: N(2)-formyl-N(1)-(5-phospho-D-ribosyl)glycinamide from N(1)-(5-phospho-D-ribosyl)glycinamide (10-formyl THF route)
Step 1 of 1: phosphoribosylglycinamide formyltransferase 1 (EC 2.1.2.2). Genes: purN (SAMN05444390_1011378, A0A1H5XHB0)
  N(1)-(5-phospho-beta-D-ribosyl)glycinamide + (6R)-10-formyltetrahydrofolate = N(2)-formyl-N(1)-(5-phospho-beta-D-ribosyl)glycinamide + (6S)-5,6,7,8-tetrahydrofolate + H(+) [RHEA:15053]

Sub-pathway: N(2)-formyl-N(1)-(5-phospho-D-ribosyl)glycinamide from N(1)-(5-phospho-D-ribosyl)glycinamide (formate route)
Step 1 of 1: phosphoribosylglycinamide formyltransferase 2 (EC 6.3.1.21). Genes: purT (SAMN05444390_10865, A0A1H6DQ27)
  N(1)-(5-phospho-beta-D-ribosyl)glycinamide + formate + ATP = N(2)-formyl-N(1)-(5-phospho-beta-D-ribosyl)glycinamide + ADP + phosphate + H(+) [RHEA:24829]

Sub-pathway: 5-amino-1-(5-phospho-D-ribosyl)imidazole from N(2)-formyl-N(1)-(5-phospho-D-ribosyl)glycinamide
Step 1 of 2: phosphoribosylformylglycinamidine synthase (EC 6.3.5.3). Genes: purL (SAMN05444390_103438, A0A1H6CFB0)
  N(2)-formyl-N(1)-(5-phospho-beta-D-ribosyl)glycinamide + L-glutamine + ATP + H2O = 2-formamido-N(1)-(5-O-phospho-beta-D-ribosyl)acetamidine + L-glutamate + ADP + phosphate + H(+) [RHEA:17129]
Step 2 of 2: phosphoribosylformylglycinamidine cyclo-ligase (EC 6.3.3.1). Genes: purM (SAMN05444390_1011377, A0A1H5XHN1)
  2-formamido-N(1)-(5-O-phospho-beta-D-ribosyl)acetamidine + ATP = 5-amino-1-(5-phospho-beta-D-ribosyl)imidazole + ADP + phosphate + H(+) [RHEA:23032]

Sub-pathway: 5-amino-1-(5-phospho-D-ribosyl)imidazole-4-carboxylate from 5-amino-1-(5-phospho-D-ribosyl)imidazole (N5-CAIR route)
Step 1 of 2: 5-(carboxyamino)imidazole ribonucleotide synthase (EC 6.3.4.18). Genes: purK (SAMN05444390_1011787, A0A1H5YJ19)
  5-amino-1-(5-phospho-beta-D-ribosyl)imidazole + hydrogencarbonate + ATP = 5-carboxyamino-1-(5-phospho-D-ribosyl)imidazole + ADP + phosphate + 2 H(+) [RHEA:19317]
Step 2 of 2: 5-(carboxyamino)imidazole ribonucleotide mutase (EC 5.4.99.18). Genes: purE (SAMN05444390_1011788, A0A1H5YK87)
  5-carboxyamino-1-(5-phospho-D-ribosyl)imidazole + H(+) = 5-amino-1-(5-phospho-D-ribosyl)imidazole-4-carboxylate [RHEA:13193]

Sub-pathway: 5-amino-1-(5-phospho-D-ribosyl)imidazole-4-carboxamide from 5-amino-1-(5-phospho-D-ribosyl)imidazole-4-carboxylate
Step 1 of 2: phosphoribosylaminoimidazolesuccinocarboxamide synthase (EC 6.3.2.6). Genes: purC (SAMN05444390_1011121, A0A1H5WPB9)
  5-amino-1-(5-phospho-D-ribosyl)imidazole-4-carboxylate + L-aspartate + ATP = (2S)-2-[5-amino-1-(5-phospho-beta-D-ribosyl)imidazole-4-carboxamido]succinate + ADP + phosphate + 2 H(+) [RHEA:22628]
Step 2 of 2: adenylosuccinate lyase (EC 4.3.2.2). Genes: SAMN05444390_101514 (A0A1H5UUP8)
  (2S)-2-[5-amino-1-(5-phospho-beta-D-ribosyl)imidazole-4-carboxamido]succinate = 5-amino-1-(5-phospho-beta-D-ribosyl)imidazole-4-carboxamide + fumarate [RHEA:23920]
  N(6)-(1,2-dicarboxyethyl)-AMP = fumarate + AMP [RHEA:16853]

Sub-pathway: formate from 10-formyl-5,6,7,8-tetrahydrofolate
Step 1 of 1: formyltetrahydrofolate deformylase (EC 3.5.1.10). Genes: purU (SAMN05444390_10199, A0A1H5TLN7), purU (SAMN05444390_102242, A0A1H6AVG3), purU (SAMN05444390_102400, A0A1H6B4E3)
  (6R)-10-formyltetrahydrofolate + H2O = (6S)-5,6,7,8-tetrahydrofolate + formate + H(+) [RHEA:19833]
